Organism: Homo sapiens

Components:
MSGN1 (Mesogenin-1, UniProt A6NI15)
MYOG (Myogenin, UniProt P15173)
TCF4 (Transcription factor 4, UniProt P15884)
TCF3 (Transcription factor E2-alpha, UniProt P15923)
MYF6 (Myogenic factor 6, UniProt P23409)
ID1 (DNA-binding protein inhibitor ID-1, UniProt P41134)
ID4 (DNA-binding protein inhibitor ID-4, UniProt P47928)
ASCL1 (Achaete-scute homolog 1, UniProt P50553)
ID2 (DNA-binding protein inhibitor ID-2, UniProt Q02363)
ID3 (DNA-binding protein inhibitor ID-3, UniProt Q02535)
NHLH2 (Helix-loop-helix protein 2, UniProt Q02577)
MESP2 (Mesoderm posterior protein 2, UniProt Q0VG99)
NEUROD1 (Neurogenic differentiation factor 1, UniProt Q13562)
TWIST1 (Twist-related protein 1, UniProt Q15672)
ASCL4 (Achaete-scute homolog 4, UniProt Q6XD76)
TCF24 (Transcription factor 24, UniProt Q7RTU0)
TWIST2 (Twist-related protein 2, UniProt Q8WVJ9)
NEUROG1 (Neurogenin-1, UniProt Q92886)
FERD3L (Fer3-like protein, UniProt Q96RJ6)
TCF12 (Transcription factor 12, UniProt Q99081)
NEUROD4 (Neurogenic differentiation factor 4, UniProt Q9HD90)
ASCL3 (Achaete-scute homolog 3, UniProt Q9NQ33)
MACF1 (Microtubule-actin cross-linking factor 1, isoforms 1/2/3/4/5, UniProt Q9UPN3)

hu.MAP: huMAP3_11621.1
Evidence: machine learning method evidence used in automatic assertion (ECO:0008004)

Complex: Predicted complex ASCL1-ASCL3-ASCL4-FERD3L and others
Complex Portal accession: CPX-14268